# Butanoate metabolism - Deinococcus maricopensis
KEGG pathway dmr00650
Organism: Deinococcus maricopensis (Prokaryotes > Bacteria > Deinococcota > Deinococcus)
The steps and any description are KEGG's general ones. This genome's genes are matched to them by orthology.
Class: Metabolism > Carbohydrate metabolism

## Ketone body biosynthesis, acetyl-CoA => acetoacetate/3-hydroxybutyrate/acetone (module M00088, partly present)
Step 1: Acetyl-CoA <=> Acetoacetyl-CoA. 2 Acetyl-CoA <=> CoA + Acetoacetyl-CoA (R00238, EC 2.3.1.9). Catalysed by acetyl-CoA C-acetyltransferase: Deima_0537, Deima_1183, Deima_1449.
Step 2: Acetoacetyl-CoA + Acetyl-CoA => (S)-3-Hydroxy-3-methylglutaryl-CoA. Reaction R01978. No gene is listed for this step.
Step 3: (S)-3-Hydroxy-3-methylglutaryl-CoA => Acetoacetate + Acetyl-CoA. (S)-3-Hydroxy-3-methylglutaryl-CoA <=> Acetyl-CoA + Acetoacetate (R01360, EC 4.1.3.4). Catalysed by hydroxymethylglutaryl-CoA lyase: Deima_2476.
Step 4: Acetoacetate <=> (R)-3-Hydroxybutanoate. (R)-3-Hydroxybutanoate + NAD+ <=> Acetoacetate + NADH + H+ (R01361, EC 1.1.1.30). Catalysed by 3-hydroxybutyrate dehydrogenase: Deima_2547.
Step 5: From the product of step 3: Acetoacetate => Acetone. Reaction R01366. No gene is listed for this step.

## Further reactions
- 4-Aminobutanoate <=> Succinate semialdehyde. 4-Aminobutanoate + 2-Oxoglutarate <=> Succinate semialdehyde + L-Glutamate (R01648, EC 2.6.1.19). Catalysed by 4-aminobutyrate aminotransferase: Deima_1982.
- Acetoacetate <=> Acetoacetyl-CoA. Succinyl-CoA + Acetoacetate <=> Succinate + Acetoacetyl-CoA (R00410, EC 2.8.3.5). Catalysed by 3-oxoacid CoA-transferase subunit A: Deima_0377, Deima_0494, Deima_2544; 3-oxoacid CoA-transferase subunit B: Deima_0376, Deima_0493, Deima_2545, Deima_2657.
- Succinate <=> Fumarate. Quinone + Succinate <=> Hydroquinone + Fumarate (R02164, EC 1.3.5.1). Catalysed by succinate dehydrogenase flavoprotein subunit: Deima_1300; succinate dehydrogenase iron-sulfur subunit: Deima_1299; succinate dehydrogenase cytochrome b subunit: Deima_1302; succinate dehydrogenase membrane anchor subunit: Deima_1301.
- Pyruvate => (S)-2-Acetolactate. (S)-2-Acetolactate + CO2 <=> 2 Pyruvate (R00226, EC 2.2.1.6). Catalysed by acetolactate synthase I/II/III large subunit: Deima_1514; acetolactate synthase I/III small subunit: Deima_1513.
- Diacetyl => (S)-Acetoin. Diacetyl + NADH + H+ <=> (S)-Acetoin + NAD+ (R09078, EC 1.1.1.304). Catalysed by meso-butanediol dehydrogenase / (S,S)-butanediol dehydrogenase / diacetyl reductase: Deima_0918.
- (S)-Acetoin <=> (S,S)-Butane-2,3-diol. (S,S)-Butane-2,3-diol + NAD+ <=> (S)-Acetoin + NADH + H+ (R03707, EC 1.1.1.76). Catalysed by meso-butanediol dehydrogenase / (S,S)-butanediol dehydrogenase / diacetyl reductase: Deima_0918.
- Butanoic acid <=> Butanoylphosphate. ATP + Butanoic acid <=> ADP + Butanoylphosphate (R01688, EC 2.7.2.7). Catalysed by butyrate kinase: Deima_1283.
- Crotonoyl-CoA <=> (S)-3-Hydroxybutanoyl-CoA. (S)-3-Hydroxybutanoyl-CoA <=> Crotonoyl-CoA + H2O (R03026, EC 4.2.1.150, 4.2.1.17). Catalysed by enoyl-CoA hydratase: Deima_2626; short-chain-enoyl-CoA hydratase: Deima_1774.
- (S)-3-Hydroxybutanoyl-CoA <=> Acetoacetyl-CoA. (S)-3-Hydroxybutanoyl-CoA + NAD+ <=> Acetoacetyl-CoA + NADH + H+ (R01975, EC 1.1.1.35). Catalysed by 3-hydroxyacyl-CoA dehydrogenase: Deima_0378, Deima_2296.
- (S)-3-Hydroxybutanoyl-CoA <=> Acetoacetyl-CoA. (S)-3-Hydroxybutanoyl-CoA + NADP+ <=> Acetoacetyl-CoA + NADPH + H+ (R01976, EC 1.1.1.157). Catalysed by 3-hydroxybutyryl-CoA dehydrogenase: Deima_1181, Deima_1112.
- meso-2,3-Butanediol <=> (R)-Acetoin. meso-2,3-Butanediol + NAD+ <=> (R)-Acetoin + NADH + H+ (R10505, EC 1.1.1.-). Catalysed by meso-butanediol dehydrogenase / (S,S)-butanediol dehydrogenase / diacetyl reductase: Deima_0918.

## Compounds on the reference map, across all species
Pyruvate; Acetyl-CoA; L-Glutamate; 2-Oxoglutarate; Succinate; Succinyl-CoA; Fumarate; Methanol; Butanoyl-CoA; Acetoacetate; Acetone; Succinate semialdehyde; Butanoic acid; Acetoacetyl-CoA; 4-Aminobutanoate; (S)-3-Hydroxy-3-methylglutaryl-CoA; (R)-Malate; Diacetyl; (R)-Acetoin; Crotonoyl-CoA; 4-Hydroxybutanoic acid; (R)-3-Hydroxybutanoate; (S)-3-Hydroxybutanoyl-CoA; Maleic acid; Butanal; (S)-Acetoin; Propan-2-ol; Vinylacetyl-CoA; Glutaconyl-1-CoA; Butanoylphosphate; 2-Hydroxyglutarate; (R,R)-Butane-2,3-diol; (S,S)-Butane-2,3-diol; 2-Hydroxyglutaryl-CoA; (R)-3-Hydroxybutanoyl-CoA; (R)-3-((R)-3-Hydroxybutanoyloxy)butanoate; (S)-2-Acetolactate; 1-Butanol; Poly-beta-hydroxybutyrate; 3-Butynoate; 3-Butyn-1-al; 3-Butyn-1-ol; 4-Hydroxybutyryl-CoA; Methyl acetate; meso-2,3-Butanediol; Propane; Butane

## Related pathways
- Glycolysis / Gluconeogenesis; Citrate cycle (TCA cycle); Alanine, aspartate and glutamate metabolism; Arginine and proline metabolism; Pyruvate metabolism; Vitamin B6 metabolism
